Pyrimidine metabolism - Komagataeibacter rhaeticus
KEGG pathway kre00240
Organism: Komagataeibacter rhaeticus (Prokaryotes > Bacteria > Alphaproteobacteria > Komagataeibacter)
Derived from the reference map by orthology, which does not show that the pathway is active here.
Class: Metabolism > Nucleotide metabolism

## Pyrimidine degradation, uracil => beta-alanine, thymine => 3-aminoisobutanoate (module M00046, complete in this genome)
1) Uracil <=> 5,6-Dihydrouracil. 5,6-Dihydrouracil + NAD+ <=> Uracil + NADH + H+ (R00977, EC 1.3.1.1). Catalysed by dihydropyrimidine dehydrogenase (NAD+) subunit PreT: GWK63_07020; dihydropyrimidine dehydrogenase (NAD+) subunit PreA: preA (GWK63_07025).
2) 5,6-Dihydrouracil <=> 3-Ureidopropionate. 5,6-Dihydrouracil + H2O <=> 3-Ureidopropionate (R02269, EC 3.5.2.2). Catalysed by dihydropyrimidinase: GWK63_04090, hydA (GWK63_06960).
3) 3-Ureidopropionate => beta-Alanine. 3-Ureidopropionate + H2O <=> beta-Alanine + CO2 + Ammonia (R00905, EC 3.5.1.6). Catalysed by beta-ureidopropionase / N-carbamoyl-L-amino-acid hydrolase: GWK63_07030.
4) New starting compound: Thymine <=> (R)-5,6-Dihydrothymine. (R)-5,6-Dihydrothymine + NAD+ <=> Thymine + NADH + H+ (R11026, EC 1.3.1.1). Catalysed by dihydropyrimidine dehydrogenase (NAD+) subunit PreT: GWK63_07020; dihydropyrimidine dehydrogenase (NAD+) subunit PreA: preA.
5) (R)-5,6-Dihydrothymine <=> (R)-3-Ureidoisobutyrate. (R)-5,6-Dihydrothymine + H2O <=> (R)-3-Ureidoisobutyrate (R03055, EC 3.5.2.2). Catalysed by dihydropyrimidinase: GWK63_04090, hydA.
6) (R)-3-Ureidoisobutyrate => (R)-3-Amino-2-methylpropanoate. (R)-3-Ureidoisobutyrate + H2O <=> (R)-3-Amino-2-methylpropanoate + CO2 + Ammonia (R04666, EC 3.5.1.6). Catalysed by beta-ureidopropionase / N-carbamoyl-L-amino-acid hydrolase: GWK63_07030.

## Pyrimidine deoxyribonucleotide biosynthesis, UDP => dTTP (module M00938, complete in this genome)
1) UDP => dUDP. dUDP + Thioredoxin disulfide + H2O <=> Thioredoxin + UDP (R02018, EC 1.17.4.1). Catalysed by ribonucleoside-diphosphate reductase alpha chain: GWK63_01640, GWK63_09145; ribonucleoside-diphosphate reductase beta chain: GWK63_09140.
2) dUDP <=> dUTP. ATP + dUDP <=> ADP + dUTP (R02331, EC 2.7.4.6). Catalysed by nucleoside-diphosphate kinase: ndk (GWK63_04060).
3) dUTP => dUMP. dUTP + H2O <=> dUMP + Diphosphate (R02100, EC 3.6.1.23). Catalysed by dUTP diphosphatase: dut (GWK63_05075).
4) dUMP => dTMP. 5,10-Methylenetetrahydrofolate + dUMP + NADPH + H+ <=> Tetrahydrofolate + dTMP + NADP+ (R06613, EC 2.1.1.148). Catalysed by thymidylate synthase (FAD): GWK63_01160.
5) dTMP => dTDP. ATP + dTMP <=> ADP + dTDP (R02094, EC 2.7.4.9). Catalysed by dTMP kinase: tmk (GWK63_09225).
6) dTDP <=> dTTP. ATP + dTDP <=> ADP + dTTP (R02093, EC 2.7.4.6). Catalysed by nucleoside-diphosphate kinase: ndk.

## Pyrimidine ribonucleotide biosynthesis, UMP => UDP/UTP,CDP/CTP (module M00052, complete in this genome)
1) UMP <=> UDP. ATP + UMP <=> ADP + UDP (R00158, EC 2.7.4.22). Catalysed by uridylate kinase: GWK63_03520.
2) UDP <=> UTP. ATP + UDP <=> ADP + UTP (R00156, EC 2.7.4.6). Catalysed by nucleoside-diphosphate kinase: ndk.
3) UTP => CTP. ATP + UTP + Ammonia <=> ADP + Orthophosphate + CTP (R00571, EC 6.3.4.2). Catalysed by CTP synthase: GWK63_09580. Alternatively: ATP + UTP + L-Glutamine + H2O <=> ADP + Orthophosphate + CTP + L-Glutamate (R00573, EC 6.3.4.2). Catalysed by CTP synthase: GWK63_09580.
4) CTP <=> CDP. ATP + CDP <=> ADP + CTP (R00570, EC 2.7.4.6). Catalysed by nucleoside-diphosphate kinase: ndk.

## Deoxyribonucleotide biosynthesis, ADP/GDP/CDP/UDP => dATP/dGTP/dCTP/dUTP (module M00053, complete in this genome)
1) ADP => dADP. dADP + Thioredoxin disulfide + H2O <=> Thioredoxin + ADP (R02017, EC 1.17.4.1). Catalysed by ribonucleoside-diphosphate reductase alpha chain: GWK63_01640, GWK63_09145; ribonucleoside-diphosphate reductase beta chain: GWK63_09140.
2) dADP => dATP. ATP + dADP <=> ADP + dATP (R01137, EC 2.7.4.6). Catalysed by nucleoside-diphosphate kinase: ndk.
3) New starting compound: GDP => dGDP. dGDP + Thioredoxin disulfide + H2O <=> GDP + Thioredoxin (R02019, EC 1.17.4.1). Catalysed by ribonucleoside-diphosphate reductase alpha chain: GWK63_01640, GWK63_09145; ribonucleoside-diphosphate reductase beta chain: GWK63_09140.
4) dGDP => dGTP. ATP + dGDP <=> ADP + dGTP (R01857, EC 2.7.4.6). Catalysed by nucleoside-diphosphate kinase: ndk.
5) New starting compound: CDP => dCDP. dCDP + Thioredoxin disulfide + H2O <=> Thioredoxin + CDP (R02024, EC 1.17.4.1). Catalysed by ribonucleoside-diphosphate reductase alpha chain: GWK63_01640, GWK63_09145; ribonucleoside-diphosphate reductase beta chain: GWK63_09140.
6) dCDP <=> dCTP. ATP + dCDP <=> ADP + dCTP (R02326, EC 2.7.4.6). Catalysed by nucleoside-diphosphate kinase: ndk.
7) New starting compound: UDP => dUDP. Reaction R02018 (GWK63_01640, GWK63_09145, GWK63_09140), as in step 1 of module M00938.
8) dUDP <=> dUTP. Reaction R02331 (ndk), as in step 2 of module M00938.

## De novo pyrimidine biosynthesis, glutamine (+ PRPP) => UMP (module M00051, partly present)
1) L-Glutamine => Carbamoyl phosphate. 2 ATP + L-Glutamine + HCO3- + H2O <=> 2 ADP + Orthophosphate + L-Glutamate + Carbamoyl phosphate (R00575, EC 6.3.5.5). Catalysed by carbamoyl-phosphate synthase large subunit: carB (GWK63_10910); carbamoyl-phosphate synthase small subunit: carA (GWK63_10905).
2) Carbamoyl phosphate => N-Carbamoyl-L-aspartate. Carbamoyl phosphate + L-Aspartate <=> Orthophosphate + N-Carbamoyl-L-aspartate (R01397, EC 2.1.3.2). Catalysed by aspartate carbamoyltransferase catalytic subunit: GWK63_12130.
3) N-Carbamoyl-L-aspartate <=> (S)-Dihydroorotate. (S)-Dihydroorotate + H2O <=> N-Carbamoyl-L-aspartate (R01993, EC 3.5.2.3). Catalysed by dihydroorotase: GWK63_12135, GWK63_12400, GWK63_14115.
4) (S)-Dihydroorotate <=> Orotate. (S)-Dihydroorotate + Quinone <=> Orotate + Hydroquinone (R01868, EC 1.3.5.2). Catalysed by dihydroorotate dehydrogenase: GWK63_11520.
5) Orotate + 5-Phospho-alpha-D-ribose 1-diphosphate <=> Orotidine 5'-phosphate. Orotidine 5'-phosphate + Diphosphate <=> Orotate + 5-Phospho-alpha-D-ribose 1-diphosphate (R01870, EC 2.4.2.10). Catalysed by orotate phosphoribosyltransferase: GWK63_09120.
6) Orotidine 5'-phosphate => UMP. Orotidine 5'-phosphate <=> UMP + CO2 (R00965, EC 4.1.1.23). Catalysed by orotidine-5'-phosphate decarboxylase: pyrF (GWK63_00495).

## Further reactions
Uracil => (Z)-3-Ureidoacrylate peracid. Uracil + Reduced FMN + Oxygen <=> (Z)-3-Ureidoacrylate peracid + FMN (R09936, EC 1.14.99.46). Catalysed by flavin reductase: GWK63_00155, GWK63_12500, GWK63_13985.
(Z)-3-Ureidoacrylate peracid => (Z)-3-Peroxyaminoacrylate. (Z)-3-Ureidoacrylate peracid + H2O <=> (Z)-3-Peroxyaminoacrylate + Carbamate (R09947, EC 3.5.1.110). Catalysed by ureidoacrylate peracid hydrolase: GWK63_07905.
3-Oxopropanoate => 3-Hydroxypropanoate. 3-Hydroxypropanoate + NADP+ <=> 3-Oxopropanoate + NADPH + H+ (R09289, EC 1.1.1.-). Catalysed by 3-hydroxypropanoate dehydrogenase: GWK63_00745; 3-hydroxy acid dehydrogenase / malonic semialdehyde reductase: GWK63_11505.
Uracil => UMP. UMP + Diphosphate <=> Uracil + 5-Phospho-alpha-D-ribose 1-diphosphate (R00966, EC 2.4.2.9). Catalysed by uracil phosphoribosyltransferase: upp (GWK63_10925).
Uracil <=> Pseudouridine 5'-phosphate. Uracil + D-Ribose 5-phosphate <=> Pseudouridine 5'-phosphate + H2O (R01055, EC 4.2.1.70). Catalysed by pseudouridylate synthase: GWK63_06990.
dUMP => dUDP. ATP + dUMP <=> ADP + dUDP (R02098, EC 2.7.4.9). Catalysed by dTMP kinase: tmk.
dTTP => dTMP. dTTP + H2O <=> dTMP + Diphosphate (R11323, EC 3.6.1.9, 3.6.1.-). Catalysed by nucleoside triphosphate diphosphatase: mazG (GWK63_03110); nucleoside triphosphate pyrophosphatase: maf (GWK63_12380), GWK63_14620.
Ureidoacrylate => Aminoacrylate + Carbamate. Ureidoacrylate + H2O <=> Aminoacrylate + Carbamate (R09980, EC 3.5.1.110). Catalysed by ureidoacrylate peracid hydrolase: GWK63_07905.
UTP => UMP. UTP + H2O <=> UMP + Diphosphate (R00662, EC 3.6.1.9, 3.6.1.-). Catalysed by nucleoside triphosphate diphosphatase: mazG; nucleoside triphosphate pyrophosphatase: maf, GWK63_14620.
CTP => CMP. CTP + H2O <=> CMP + Diphosphate (R00515, EC 3.6.1.9, 3.6.1.-). Catalysed by nucleoside triphosphate diphosphatase: mazG; nucleoside triphosphate pyrophosphatase: maf, GWK63_14620.
Cytosine => Uracil. Cytosine + H2O <=> Uracil + Ammonia (R00974, EC 3.5.4.1). Catalysed by cytosine/creatinine deaminase: GWK63_07820, GWK63_07945.
CMP <=> CDP. ATP + CMP <=> ADP + CDP (R00512, EC 2.7.4.25). Catalysed by CMP/dCMP kinase: GWK63_11420.
dCMP <=> dCDP. ATP + dCMP <=> ADP + dCDP (R01665, EC 2.7.4.25). Catalysed by CMP/dCMP kinase: GWK63_11420.
2'-Deoxy-5-hydroxymethylcytidine-5'-diphosphate => 2'-Deoxy-5-hydroxymethylcytidine-5'-triphosphate. 2'-Deoxy-5-hydroxymethylcytidine-5'-diphosphate + ATP <=> 2'-Deoxy-5-hydroxymethylcytidine-5'-triphosphate + ADP (R00139, EC 2.7.4.6). Catalysed by nucleoside-diphosphate kinase: ndk.
Deoxycytidine => Deoxyuridine. Deoxycytidine + H2O <=> Deoxyuridine + Ammonia (R02485, EC 3.5.4.5). Catalysed by cytidine deaminase: GWK63_05175.
dCTP => dUTP. dCTP + H2O <=> dUTP + Ammonia (R02325, EC 3.5.4.13). Catalysed by dCTP deaminase: GWK63_12355.
Cytidine => Uridine. Cytidine + H2O <=> Uridine + Ammonia (R01878, EC 3.5.4.5). Catalysed by cytidine deaminase: GWK63_05175.
5-Methylcytosine => Thymine. 5-Methylcytosine + H2O <=> Thymine + Ammonia (R01411, EC 3.5.4.1). Catalysed by cytosine/creatinine deaminase: GWK63_07820, GWK63_07945.
2',3'-Cyclic UMP => 3'-UMP. 2',3'-Cyclic UMP + H2O <=> 3'-UMP (R03538, EC 3.1.4.16). Catalysed by 2',3'-cyclic-nucleotide 2'-phosphodiesterase: GWK63_01445.
2',3'-Cyclic CMP => 3'-CMP. 2',3'-Cyclic CMP + H2O <=> 3'-CMP (R03929, EC 3.1.4.16). Catalysed by 2',3'-cyclic-nucleotide 2'-phosphodiesterase: GWK63_01445.

## Modules complete in this genome
Pyrimidine degradation, uracil => beta-alanine, thymine => 3-aminoisobutanoate (M00046)
Pyrimidine ribonucleotide biosynthesis, UMP => UDP/UTP,CDP/CTP (M00052)
Deoxyribonucleotide biosynthesis, ADP/GDP/CDP/UDP => dATP/dGTP/dCTP/dUTP (M00053)
Pyrimidine deoxyribonucleotide biosynthesis, UDP => dTTP (M00938)
